PpGpp biosynthesis in Acinetobacter amyesii

Class: Purine metabolism. Proteins placed by automatic annotation (unreviewed entries).

Sub-pathway: ppGpp from GDP
Step 1 of 1: guanosine-3',5'-bis(diphosphate) 3'-diphosphatase (EC 3.1.7.2). Genes: B1202_04340 (A0A1T1H4V3)
  guanosine 3',5'-bis(diphosphate) + H2O = GDP + diphosphate + H(+) [RHEA:14253]
